Fe-Mo cofactor biosynthesis in Methanosalsum zhilinae DSM 4017

Class: Cofactor biosynthesis. Proteins placed by automatic annotation (unreviewed entries).

Other members. Genes: Mzhil_1568 (F7XPI1)
